Pathway: Pyruvate metabolism - Lactobacillus jensenii
KEGG pathway lje00620
Organism: Lactobacillus jensenii (Prokaryotes > Bacteria > Bacilli > Lactobacillus)
Projected from a reference pathway through KEGG orthologs, so not all of it need apply to this organism.
Class: Metabolism > Carbohydrate metabolism

## Phosphate acetyltransferase-acetate kinase pathway, acetyl-CoA => acetate (module M00579, complete in this genome)
Step 1: Acetyl-CoA <=> Acetyl phosphate. Acetyl-CoA + Orthophosphate <=> CoA + Acetyl phosphate (R00230, EC 2.3.1.8). Catalysed by phosphate acetyltransferase: BUE77_03335.
Step 2: Acetyl phosphate <=> Acetate. ATP + Acetate <=> ADP + Acetyl phosphate (R00315, EC 2.7.2.1). Catalysed by acetate kinase: BUE77_03510.

## Further reactions
* Pyruvate <=> Phosphoenolpyruvate. ATP + Pyruvate + H2O <=> AMP + Phosphoenolpyruvate + Orthophosphate (R00199, EC 2.7.9.2). Catalysed by pyruvate, water dikinase: BUE77_06775.
* Phosphoenolpyruvate => Pyruvate. ATP + Pyruvate <=> ADP + Phosphoenolpyruvate (R00200, EC 2.7.1.40). Catalysed by pyruvate kinase: BUE77_05515.
* Pyruvate => Acetyl phosphate. Pyruvate + Orthophosphate + Oxygen <=> Acetyl phosphate + Hydrogen peroxide + CO2 (R00207, EC 1.2.3.3). Catalysed by pyruvate oxidase: BUE77_00845.
* Acetyl phosphate => Acetate. Acetyl phosphate + H2O <=> Acetate + Orthophosphate (R00317, EC 3.6.1.7). Catalysed by acylphosphatase: BUE77_06330.
* Acetyl-CoA => Acetoacetyl-CoA. 2 Acetyl-CoA <=> CoA + Acetoacetyl-CoA (R00238, EC 2.3.1.9). Catalysed by acetyl-CoA C-acetyltransferase: BUE77_02950.
* (R)-Lactate <=> Pyruvate. (R)-Lactate + NAD+ <=> Pyruvate + NADH + H+ (R00704, EC 1.1.1.28). Catalysed by D-lactate dehydrogenase: BUE77_00615, BUE77_03260.
* Phosphoenolpyruvate => Pyruvate. Nucleoside triphosphate + Pyruvate <=> NDP + Phosphoenolpyruvate (R02320, EC 2.7.1.40). Catalysed by pyruvate kinase: BUE77_05515.
* (S)-Malate <=> Fumarate. (S)-Malate <=> Fumarate + H2O (R01082, EC 4.2.1.2). Catalysed by fumarate hydratase, class II: BUE77_04165.
* (S)-Malate => (S)-Lactate. (S)-Malate <=> (S)-Lactate + CO2 (R11074, EC 4.1.1.101). Catalysed by malolactic enzyme: BUE77_00990.
* (S)-Lactate <=> Pyruvate. (S)-Lactate + NAD+ <=> Pyruvate + NADH + H+ (R00703, EC 1.1.1.27). Catalysed by L-lactate dehydrogenase: BUE77_04200.

## Modules complete in this genome
* Phosphate acetyltransferase-acetate kinase pathway, acetyl-CoA => acetate (M00579)
